Organism: Solanum tuberosum
Source: MapMan bin assignment (Mercator4 v7, UniTato) (part 21 of 25)

Annotated, continued:
Soltu.DM.10G024290, Soltu.DM.10G024300, Soltu.DM.10G024310, Soltu.DM.10G024320, Soltu.DM.10G024330, Soltu.DM.10G024340, Soltu.DM.10G024350, Soltu.DM.10G024360, Soltu.DM.10G024380, Soltu.DM.10G024390, Soltu.DM.10G024400, Soltu.DM.10G024420, Soltu.DM.10G024470, Soltu.DM.10G024520, Soltu.DM.10G024540, Soltu.DM.10G024550, Soltu.DM.10G024560, Soltu.DM.10G024850, Soltu.DM.10G024860, Soltu.DM.10G024880, Soltu.DM.10G024890, Soltu.DM.10G024950, Soltu.DM.10G024970, Soltu.DM.10G025000, Soltu.DM.10G025010,
Soltu.DM.10G025060, Soltu.DM.10G025070, Soltu.DM.10G025080, Soltu.DM.10G025090, Soltu.DM.10G025110, Soltu.DM.10G025120, Soltu.DM.10G025130, Soltu.DM.10G025150, Soltu.DM.10G025170, Soltu.DM.10G025180, Soltu.DM.10G025190, Soltu.DM.10G025210, Soltu.DM.10G025220, Soltu.DM.10G025260, Soltu.DM.10G025350, Soltu.DM.10G025360, Soltu.DM.10G025370, Soltu.DM.10G025380, Soltu.DM.10G025390, Soltu.DM.10G025410, Soltu.DM.10G025460, Soltu.DM.10G025480, Soltu.DM.10G025520, Soltu.DM.10G025530, Soltu.DM.10G025540,
Soltu.DM.10G025550, Soltu.DM.10G025560, Soltu.DM.10G025580, Soltu.DM.10G025590, Soltu.DM.10G025610, Soltu.DM.10G025640, Soltu.DM.10G025650, Soltu.DM.10G025660, Soltu.DM.10G025670, Soltu.DM.10G025680, Soltu.DM.10G025770, Soltu.DM.10G025790, Soltu.DM.10G025870, Soltu.DM.10G025920, Soltu.DM.10G025940, Soltu.DM.10G025950, Soltu.DM.10G025960, Soltu.DM.10G025990, Soltu.DM.10G026050, Soltu.DM.10G026070, Soltu.DM.10G026080, Soltu.DM.10G026090, Soltu.DM.10G026100, Soltu.DM.10G026170, Soltu.DM.10G026180,
Soltu.DM.10G026200, Soltu.DM.10G026320, Soltu.DM.10G026360, Soltu.DM.10G026370, Soltu.DM.10G026410, Soltu.DM.10G026480, Soltu.DM.10G026490, Soltu.DM.10G026670, Soltu.DM.10G026720, Soltu.DM.10G026750, Soltu.DM.10G026760, Soltu.DM.10G026770, Soltu.DM.10G026840, Soltu.DM.10G026860, Soltu.DM.10G026870, Soltu.DM.10G026900, Soltu.DM.10G026960, Soltu.DM.10G026970, Soltu.DM.10G026980, Soltu.DM.10G026990, Soltu.DM.10G027040, Soltu.DM.10G027050, Soltu.DM.10G027070, Soltu.DM.10G027130, Soltu.DM.10G027140,
Soltu.DM.10G027160, Soltu.DM.10G027180, Soltu.DM.10G027200, Soltu.DM.10G027250, Soltu.DM.10G027270, Soltu.DM.10G027280, Soltu.DM.10G027310, Soltu.DM.10G027360, Soltu.DM.10G027370, Soltu.DM.10G027380, Soltu.DM.10G027390, Soltu.DM.10G027400, Soltu.DM.10G027410, Soltu.DM.10G027420, Soltu.DM.10G027500, Soltu.DM.10G027510, Soltu.DM.10G027580, Soltu.DM.10G027590, Soltu.DM.10G027600, Soltu.DM.10G027670, Soltu.DM.10G027690, Soltu.DM.10G027700, Soltu.DM.10G027710, Soltu.DM.10G027790, Soltu.DM.10G027840,
Soltu.DM.10G027850, Soltu.DM.10G027880, Soltu.DM.10G027900, Soltu.DM.10G027920, Soltu.DM.10G027960, Soltu.DM.10G027970, Soltu.DM.10G028010, Soltu.DM.10G028030, Soltu.DM.10G028190, Soltu.DM.10G028200, Soltu.DM.10G028220, Soltu.DM.10G028260, Soltu.DM.10G028390, Soltu.DM.10G028400, Soltu.DM.10G028450, Soltu.DM.10G028460, Soltu.DM.10G028470, Soltu.DM.10G028480, Soltu.DM.10G028490, Soltu.DM.10G028500, Soltu.DM.10G028510, Soltu.DM.10G028520, Soltu.DM.10G028530, Soltu.DM.10G028540, Soltu.DM.10G028550,
Soltu.DM.10G028560, Soltu.DM.10G028570, Soltu.DM.10G028580, Soltu.DM.10G028590, Soltu.DM.10G028600, Soltu.DM.10G028610, Soltu.DM.10G028620, Soltu.DM.10G028630, Soltu.DM.10G028640, Soltu.DM.10G028650, Soltu.DM.10G028660, Soltu.DM.10G028670, Soltu.DM.10G028680, Soltu.DM.10G028690, Soltu.DM.10G028700, Soltu.DM.10G028710, Soltu.DM.10G028720, Soltu.DM.10G028730, Soltu.DM.10G028740, Soltu.DM.10G028750, Soltu.DM.10G028760, Soltu.DM.10G028770, Soltu.DM.10G028780, Soltu.DM.10G028790, Soltu.DM.10G028800,
Soltu.DM.10G028810, Soltu.DM.10G028820, Soltu.DM.10G028830, Soltu.DM.10G028840, Soltu.DM.10G028850, Soltu.DM.10G028860, Soltu.DM.10G028870, Soltu.DM.10G028880, Soltu.DM.10G028890, Soltu.DM.10G028900, Soltu.DM.10G028910, Soltu.DM.10G028920, Soltu.DM.10G028930, Soltu.DM.10G028940, Soltu.DM.10G028950, Soltu.DM.10G028980, Soltu.DM.10G029070, Soltu.DM.10G029100, Soltu.DM.10G029110, Soltu.DM.10G029120, Soltu.DM.10G029130, Soltu.DM.10G029140, Soltu.DM.10G029210, Soltu.DM.10G029220, Soltu.DM.10G029230,
Soltu.DM.10G029280, Soltu.DM.10G029310, Soltu.DM.10G029330, Soltu.DM.10G029340, Soltu.DM.10G029350, Soltu.DM.10G029360, Soltu.DM.10G029370, Soltu.DM.10G029380, Soltu.DM.10G029390, Soltu.DM.10G029400, Soltu.DM.10G029410, Soltu.DM.10G029420, Soltu.DM.10G029430, Soltu.DM.10G029440, Soltu.DM.10G029450, Soltu.DM.10G029460, Soltu.DM.10G029470, Soltu.DM.10G029510, Soltu.DM.10G029520, Soltu.DM.10G029630, Soltu.DM.10G029670, Soltu.DM.10G029700, Soltu.DM.10G029740, Soltu.DM.10G029760, Soltu.DM.10G029770,
Soltu.DM.10G029780, Soltu.DM.10G029790, Soltu.DM.10G029800, Soltu.DM.10G029820, Soltu.DM.10G029830, Soltu.DM.10G029870, Soltu.DM.10G029890, Soltu.DM.10G029900, Soltu.DM.10G029950, Soltu.DM.10G029980, Soltu.DM.10G030020, Soltu.DM.10G030070, Soltu.DM.10G030080, Soltu.DM.10G030110, Soltu.DM.10G030130, Soltu.DM.10G030160, Soltu.DM.10G030200, Soltu.DM.10G030230, Soltu.DM.10G030300, Soltu.DM.10G030330, Soltu.DM.10G030370, Soltu.DM.10G030380, Soltu.DM.10G030390, Soltu.DM.10G030400, Soltu.DM.10G030420,
Soltu.DM.11G000010, Soltu.DM.11G000020, Soltu.DM.11G000040, Soltu.DM.11G000050, Soltu.DM.11G000070, Soltu.DM.11G000090, Soltu.DM.11G000130, Soltu.DM.11G000140, Soltu.DM.11G000150, Soltu.DM.11G000180, Soltu.DM.11G000200, Soltu.DM.11G000210, Soltu.DM.11G000220, Soltu.DM.11G000230, Soltu.DM.11G000250, Soltu.DM.11G000260, Soltu.DM.11G000280, Soltu.DM.11G000290, Soltu.DM.11G000300, Soltu.DM.11G000310, Soltu.DM.11G000320, Soltu.DM.11G000330, Soltu.DM.11G000340, Soltu.DM.11G000350, Soltu.DM.11G000360,
Soltu.DM.11G000370, Soltu.DM.11G000380, Soltu.DM.11G000390, Soltu.DM.11G000410, Soltu.DM.11G000420, Soltu.DM.11G000430, Soltu.DM.11G000450, Soltu.DM.11G000470, Soltu.DM.11G000490, Soltu.DM.11G000540, Soltu.DM.11G000550, Soltu.DM.11G000560, Soltu.DM.11G000580, Soltu.DM.11G000590, Soltu.DM.11G000600, Soltu.DM.11G000610, Soltu.DM.11G000620, Soltu.DM.11G000630, Soltu.DM.11G000660, Soltu.DM.11G000680, Soltu.DM.11G000700, Soltu.DM.11G000760, Soltu.DM.11G000800, Soltu.DM.11G000810, Soltu.DM.11G000830,
Soltu.DM.11G000840, Soltu.DM.11G000850, Soltu.DM.11G000910, Soltu.DM.11G000930, Soltu.DM.11G000940, Soltu.DM.11G000960, Soltu.DM.11G000980, Soltu.DM.11G000990, Soltu.DM.11G001070, Soltu.DM.11G001080, Soltu.DM.11G001110, Soltu.DM.11G001120, Soltu.DM.11G001130, Soltu.DM.11G001140, Soltu.DM.11G001160, Soltu.DM.11G001170, Soltu.DM.11G001210, Soltu.DM.11G001220, Soltu.DM.11G001230, Soltu.DM.11G001280, Soltu.DM.11G001320, Soltu.DM.11G001330, Soltu.DM.11G001340, Soltu.DM.11G001350, Soltu.DM.11G001360,
Soltu.DM.11G001370, Soltu.DM.11G001380, Soltu.DM.11G001390, Soltu.DM.11G001400, Soltu.DM.11G001410, Soltu.DM.11G001420, Soltu.DM.11G001430, Soltu.DM.11G001440, Soltu.DM.11G001450, Soltu.DM.11G001460, Soltu.DM.11G001470, Soltu.DM.11G001480, Soltu.DM.11G001490, Soltu.DM.11G001500, Soltu.DM.11G001510, Soltu.DM.11G001540, Soltu.DM.11G001550, Soltu.DM.11G001570, Soltu.DM.11G001580, Soltu.DM.11G001600, Soltu.DM.11G001610, Soltu.DM.11G001620, Soltu.DM.11G001640, Soltu.DM.11G001670, Soltu.DM.11G001680,
Soltu.DM.11G001690, Soltu.DM.11G001700, Soltu.DM.11G001730, Soltu.DM.11G001740, Soltu.DM.11G001750, Soltu.DM.11G001760, Soltu.DM.11G001790, Soltu.DM.11G001800, Soltu.DM.11G001810, Soltu.DM.11G001820, Soltu.DM.11G001840, Soltu.DM.11G001850, Soltu.DM.11G001860, Soltu.DM.11G001870, Soltu.DM.11G001880, Soltu.DM.11G001890, Soltu.DM.11G001900, Soltu.DM.11G001910, Soltu.DM.11G001950, Soltu.DM.11G001990, Soltu.DM.11G002000, Soltu.DM.11G002010, Soltu.DM.11G002070, Soltu.DM.11G002080, Soltu.DM.11G002090,
Soltu.DM.11G002100, Soltu.DM.11G002110, Soltu.DM.11G002120, Soltu.DM.11G002130, Soltu.DM.11G002140, Soltu.DM.11G002150, Soltu.DM.11G002160, Soltu.DM.11G002170, Soltu.DM.11G002180, Soltu.DM.11G002200, Soltu.DM.11G002240, Soltu.DM.11G002320, Soltu.DM.11G002360, Soltu.DM.11G002370, Soltu.DM.11G002400, Soltu.DM.11G002410, Soltu.DM.11G002460, Soltu.DM.11G002470, Soltu.DM.11G002480, Soltu.DM.11G002500, Soltu.DM.11G002510, Soltu.DM.11G002520, Soltu.DM.11G002530, Soltu.DM.11G002550, Soltu.DM.11G002570,
Soltu.DM.11G002590, Soltu.DM.11G002610, Soltu.DM.11G002620, Soltu.DM.11G002700, Soltu.DM.11G002730, Soltu.DM.11G002740, Soltu.DM.11G002760, Soltu.DM.11G002780, Soltu.DM.11G002900, Soltu.DM.11G002940, Soltu.DM.11G002950, Soltu.DM.11G002960, Soltu.DM.11G002990, Soltu.DM.11G003000, Soltu.DM.11G003020, Soltu.DM.11G003040, Soltu.DM.11G003070, Soltu.DM.11G003080, Soltu.DM.11G003100, Soltu.DM.11G003110, Soltu.DM.11G003120, Soltu.DM.11G003130, Soltu.DM.11G003150, Soltu.DM.11G003160, Soltu.DM.11G003200,
Soltu.DM.11G003210, Soltu.DM.11G003220, Soltu.DM.11G003230, Soltu.DM.11G003280, Soltu.DM.11G003290, Soltu.DM.11G003300, Soltu.DM.11G003310, Soltu.DM.11G003330, Soltu.DM.11G003340, Soltu.DM.11G003390, Soltu.DM.11G003400, Soltu.DM.11G003410, Soltu.DM.11G003430, Soltu.DM.11G003440, Soltu.DM.11G003480, Soltu.DM.11G003490, Soltu.DM.11G003580, Soltu.DM.11G003590, Soltu.DM.11G003620, Soltu.DM.11G003640, Soltu.DM.11G003650, Soltu.DM.11G003660, Soltu.DM.11G003690, Soltu.DM.11G003710, Soltu.DM.11G003720,
Soltu.DM.11G003730, Soltu.DM.11G003790, Soltu.DM.11G003840, Soltu.DM.11G003870, Soltu.DM.11G003880, Soltu.DM.11G003910, Soltu.DM.11G003950, Soltu.DM.11G003970, Soltu.DM.11G003980, Soltu.DM.11G004000, Soltu.DM.11G004010, Soltu.DM.11G004090, Soltu.DM.11G004120, Soltu.DM.11G004140, Soltu.DM.11G004170, Soltu.DM.11G004180, Soltu.DM.11G004190, Soltu.DM.11G004200, Soltu.DM.11G004220, Soltu.DM.11G004240, Soltu.DM.11G004250, Soltu.DM.11G004280, Soltu.DM.11G004400, Soltu.DM.11G004410, Soltu.DM.11G004420,
Soltu.DM.11G004450, Soltu.DM.11G004470, Soltu.DM.11G004510, Soltu.DM.11G004570, Soltu.DM.11G004580, Soltu.DM.11G004700, Soltu.DM.11G004750, Soltu.DM.11G004770, Soltu.DM.11G004780, Soltu.DM.11G004790, Soltu.DM.11G004800, Soltu.DM.11G004850, Soltu.DM.11G004890, Soltu.DM.11G004930, Soltu.DM.11G004950, Soltu.DM.11G004960, Soltu.DM.11G004970, Soltu.DM.11G004980, Soltu.DM.11G005000, Soltu.DM.11G005050, Soltu.DM.11G005070, Soltu.DM.11G005090, Soltu.DM.11G005110, Soltu.DM.11G005130, Soltu.DM.11G005140,
Soltu.DM.11G005150, Soltu.DM.11G005160, Soltu.DM.11G005170, Soltu.DM.11G005180, Soltu.DM.11G005190, Soltu.DM.11G005200, Soltu.DM.11G005210, Soltu.DM.11G005220, Soltu.DM.11G005250, Soltu.DM.11G005270, Soltu.DM.11G005280, Soltu.DM.11G005290, Soltu.DM.11G005300, Soltu.DM.11G005330, Soltu.DM.11G005340, Soltu.DM.11G005350, Soltu.DM.11G005360, Soltu.DM.11G005370, Soltu.DM.11G005380, Soltu.DM.11G005390, Soltu.DM.11G005400, Soltu.DM.11G005410, Soltu.DM.11G005420, Soltu.DM.11G005430, Soltu.DM.11G005470,
Soltu.DM.11G005550, Soltu.DM.11G005570, Soltu.DM.11G005600, Soltu.DM.11G005620, Soltu.DM.11G005630, Soltu.DM.11G005640, Soltu.DM.11G005650, Soltu.DM.11G005670, Soltu.DM.11G005740, Soltu.DM.11G005790, Soltu.DM.11G005810, Soltu.DM.11G005880, Soltu.DM.11G005910, Soltu.DM.11G005940, Soltu.DM.11G005950, Soltu.DM.11G005990, Soltu.DM.11G006010, Soltu.DM.11G006020, Soltu.DM.11G006030, Soltu.DM.11G006040, Soltu.DM.11G006060, Soltu.DM.11G006090, Soltu.DM.11G006120, Soltu.DM.11G006130, Soltu.DM.11G006210,
Soltu.DM.11G006240, Soltu.DM.11G006280, Soltu.DM.11G006290, Soltu.DM.11G006320, Soltu.DM.11G006330, Soltu.DM.11G006350, Soltu.DM.11G006360, Soltu.DM.11G006380, Soltu.DM.11G006400, Soltu.DM.11G006410, Soltu.DM.11G006420, Soltu.DM.11G006440, Soltu.DM.11G006450, Soltu.DM.11G006460, Soltu.DM.11G006470, Soltu.DM.11G006500, Soltu.DM.11G006510, Soltu.DM.11G006520, Soltu.DM.11G006530, Soltu.DM.11G006560, Soltu.DM.11G006580, Soltu.DM.11G006590, Soltu.DM.11G006600, Soltu.DM.11G006610, Soltu.DM.11G006620,
Soltu.DM.11G006630, Soltu.DM.11G006640, Soltu.DM.11G006660, Soltu.DM.11G006670, Soltu.DM.11G006690, Soltu.DM.11G006700, Soltu.DM.11G006710, Soltu.DM.11G006720, Soltu.DM.11G006730, Soltu.DM.11G006740, Soltu.DM.11G006760, Soltu.DM.11G006770, Soltu.DM.11G006780, Soltu.DM.11G006800, Soltu.DM.11G006810, Soltu.DM.11G006820, Soltu.DM.11G006830, Soltu.DM.11G006840, Soltu.DM.11G006850, Soltu.DM.11G006860, Soltu.DM.11G006870, Soltu.DM.11G006890, Soltu.DM.11G006900, Soltu.DM.11G006930, Soltu.DM.11G006970,
Soltu.DM.11G006990, Soltu.DM.11G007000, Soltu.DM.11G007010, Soltu.DM.11G007020, Soltu.DM.11G007030, Soltu.DM.11G007040, Soltu.DM.11G007050, Soltu.DM.11G007060, Soltu.DM.11G007070, Soltu.DM.11G007080, Soltu.DM.11G007090, Soltu.DM.11G007100, Soltu.DM.11G007110, Soltu.DM.11G007120, Soltu.DM.11G007130, Soltu.DM.11G007140, Soltu.DM.11G007150, Soltu.DM.11G007160, Soltu.DM.11G007170, Soltu.DM.11G007180, Soltu.DM.11G007190, Soltu.DM.11G007200, Soltu.DM.11G007210, Soltu.DM.11G007220, Soltu.DM.11G007230,
Soltu.DM.11G007240, Soltu.DM.11G007300, Soltu.DM.11G007320, Soltu.DM.11G007330, Soltu.DM.11G007340, Soltu.DM.11G007350, Soltu.DM.11G007360, Soltu.DM.11G007370, Soltu.DM.11G007380, Soltu.DM.11G007390, Soltu.DM.11G007400, Soltu.DM.11G007410, Soltu.DM.11G007440, Soltu.DM.11G007450, Soltu.DM.11G007480, Soltu.DM.11G007500, Soltu.DM.11G007520, Soltu.DM.11G007540, Soltu.DM.11G007560, Soltu.DM.11G007570, Soltu.DM.11G007580, Soltu.DM.11G007620, Soltu.DM.11G007660, Soltu.DM.11G007730, Soltu.DM.11G007770,
Soltu.DM.11G007810, Soltu.DM.11G007820, Soltu.DM.11G007840, Soltu.DM.11G007850, Soltu.DM.11G007860, Soltu.DM.11G007900, Soltu.DM.11G007910, Soltu.DM.11G007980, Soltu.DM.11G008020, Soltu.DM.11G008030, Soltu.DM.11G008040, Soltu.DM.11G008060, Soltu.DM.11G008070, Soltu.DM.11G008080, Soltu.DM.11G008140, Soltu.DM.11G008150, Soltu.DM.11G008160, Soltu.DM.11G008170, Soltu.DM.11G008190, Soltu.DM.11G008210, Soltu.DM.11G008260, Soltu.DM.11G008290, Soltu.DM.11G008340, Soltu.DM.11G008350, Soltu.DM.11G008360,
Soltu.DM.11G008370, Soltu.DM.11G008390, Soltu.DM.11G008410, Soltu.DM.11G008420, Soltu.DM.11G008430, Soltu.DM.11G008480, Soltu.DM.11G008500, Soltu.DM.11G008530, Soltu.DM.11G008590, Soltu.DM.11G008640, Soltu.DM.11G008650, Soltu.DM.11G008660, Soltu.DM.11G008670, Soltu.DM.11G008680, Soltu.DM.11G008690, Soltu.DM.11G008700, Soltu.DM.11G008720, Soltu.DM.11G008730, Soltu.DM.11G008740, Soltu.DM.11G008750, Soltu.DM.11G008760, Soltu.DM.11G008770, Soltu.DM.11G008780, Soltu.DM.11G008790, Soltu.DM.11G008800,
Soltu.DM.11G008820, Soltu.DM.11G008860, Soltu.DM.11G008890, Soltu.DM.11G008930, Soltu.DM.11G008940, Soltu.DM.11G008950, Soltu.DM.11G008960, Soltu.DM.11G008980, Soltu.DM.11G009000, Soltu.DM.11G009010, Soltu.DM.11G009020, Soltu.DM.11G009030, Soltu.DM.11G009090, Soltu.DM.11G009100, Soltu.DM.11G009110, Soltu.DM.11G009130, Soltu.DM.11G009140, Soltu.DM.11G009150, Soltu.DM.11G009160, Soltu.DM.11G009290, Soltu.DM.11G009310, Soltu.DM.11G009320, Soltu.DM.11G009340, Soltu.DM.11G009350, Soltu.DM.11G009360,
Soltu.DM.11G009370, Soltu.DM.11G009380, Soltu.DM.11G009390, Soltu.DM.11G009400, Soltu.DM.11G009420, Soltu.DM.11G009430, Soltu.DM.11G009440, Soltu.DM.11G009450, Soltu.DM.11G009540, Soltu.DM.11G009560, Soltu.DM.11G009580, Soltu.DM.11G009610, Soltu.DM.11G009640, Soltu.DM.11G009650, Soltu.DM.11G009660, Soltu.DM.11G009670, Soltu.DM.11G009680, Soltu.DM.11G009720, Soltu.DM.11G009730, Soltu.DM.11G009790, Soltu.DM.11G009800, Soltu.DM.11G009820, Soltu.DM.11G009860, Soltu.DM.11G009870, Soltu.DM.11G009880,
Soltu.DM.11G009890, Soltu.DM.11G009900, Soltu.DM.11G009910, Soltu.DM.11G009920, Soltu.DM.11G009930, Soltu.DM.11G009950, Soltu.DM.11G010030, Soltu.DM.11G010040, Soltu.DM.11G010050, Soltu.DM.11G010090, Soltu.DM.11G010100, Soltu.DM.11G010120, Soltu.DM.11G010150, Soltu.DM.11G010190, Soltu.DM.11G010260, Soltu.DM.11G010270, Soltu.DM.11G010280, Soltu.DM.11G010290, Soltu.DM.11G010300, Soltu.DM.11G010310, Soltu.DM.11G010330, Soltu.DM.11G010340, Soltu.DM.11G010350, Soltu.DM.11G010360, Soltu.DM.11G010370,
Soltu.DM.11G010390, Soltu.DM.11G010400, Soltu.DM.11G010410, Soltu.DM.11G010460, Soltu.DM.11G010470, Soltu.DM.11G010480, Soltu.DM.11G010500, Soltu.DM.11G010520, Soltu.DM.11G010550, Soltu.DM.11G010560, Soltu.DM.11G010580, Soltu.DM.11G010600, Soltu.DM.11G010630, Soltu.DM.11G010680, Soltu.DM.11G010700, Soltu.DM.11G010710, Soltu.DM.11G010720, Soltu.DM.11G010730, Soltu.DM.11G010750, Soltu.DM.11G010800, Soltu.DM.11G010820, Soltu.DM.11G010860, Soltu.DM.11G010870, Soltu.DM.11G010890, Soltu.DM.11G010910,
Soltu.DM.11G010920, Soltu.DM.11G010960, Soltu.DM.11G010990, Soltu.DM.11G011000, Soltu.DM.11G011010, Soltu.DM.11G011040, Soltu.DM.11G011050, Soltu.DM.11G011060, Soltu.DM.11G011080, Soltu.DM.11G011100, Soltu.DM.11G011110, Soltu.DM.11G011120, Soltu.DM.11G011130, Soltu.DM.11G011140, Soltu.DM.11G011160, Soltu.DM.11G011170, Soltu.DM.11G011190, Soltu.DM.11G011200, Soltu.DM.11G011240, Soltu.DM.11G011250, Soltu.DM.11G011310, Soltu.DM.11G011330, Soltu.DM.11G011350, Soltu.DM.11G011360, Soltu.DM.11G011380,
Soltu.DM.11G011410, Soltu.DM.11G011420, Soltu.DM.11G011440, Soltu.DM.11G011450, Soltu.DM.11G011460, Soltu.DM.11G011470, Soltu.DM.11G011480, Soltu.DM.11G011500, Soltu.DM.11G011510, Soltu.DM.11G011550, Soltu.DM.11G011570, Soltu.DM.11G011590, Soltu.DM.11G011600, Soltu.DM.11G011610, Soltu.DM.11G011620, Soltu.DM.11G011630, Soltu.DM.11G011660, Soltu.DM.11G011670, Soltu.DM.11G011680, Soltu.DM.11G011720, Soltu.DM.11G011730, Soltu.DM.11G011750, Soltu.DM.11G011770, Soltu.DM.11G011780, Soltu.DM.11G011800,
Soltu.DM.11G011810, Soltu.DM.11G011820, Soltu.DM.11G011850, Soltu.DM.11G011870, Soltu.DM.11G011880, Soltu.DM.11G011890, Soltu.DM.11G011910, Soltu.DM.11G011920, Soltu.DM.11G011930, Soltu.DM.11G011950, Soltu.DM.11G011970, Soltu.DM.11G011980, Soltu.DM.11G011990, Soltu.DM.11G012010, Soltu.DM.11G012020, Soltu.DM.11G012040, Soltu.DM.11G012050, Soltu.DM.11G012060, Soltu.DM.11G012080, Soltu.DM.11G012090, Soltu.DM.11G012100, Soltu.DM.11G012110, Soltu.DM.11G012130, Soltu.DM.11G012180, Soltu.DM.11G012200,
Soltu.DM.11G012220, Soltu.DM.11G012230, Soltu.DM.11G012240, Soltu.DM.11G012250, Soltu.DM.11G012300, Soltu.DM.11G012320, Soltu.DM.11G012350, Soltu.DM.11G012380, Soltu.DM.11G012390, Soltu.DM.11G012400, Soltu.DM.11G012420, Soltu.DM.11G012430, Soltu.DM.11G012440, Soltu.DM.11G012450, Soltu.DM.11G012460, Soltu.DM.11G012480, Soltu.DM.11G012490, Soltu.DM.11G012500, Soltu.DM.11G012510, Soltu.DM.11G012540, Soltu.DM.11G012560, Soltu.DM.11G012570, Soltu.DM.11G012580, Soltu.DM.11G012590, Soltu.DM.11G012600,
Soltu.DM.11G012610, Soltu.DM.11G012620, Soltu.DM.11G012630, Soltu.DM.11G012640, Soltu.DM.11G012650, Soltu.DM.11G012660, Soltu.DM.11G012670, Soltu.DM.11G012680, Soltu.DM.11G012690, Soltu.DM.11G012700, Soltu.DM.11G012710, Soltu.DM.11G012720, Soltu.DM.11G012760, Soltu.DM.11G012770, Soltu.DM.11G012780, Soltu.DM.11G012790, Soltu.DM.11G012810, Soltu.DM.11G012820, Soltu.DM.11G012830, Soltu.DM.11G012840, Soltu.DM.11G012850, Soltu.DM.11G012860, Soltu.DM.11G012870, Soltu.DM.11G012880, Soltu.DM.11G012890,
Soltu.DM.11G012930, Soltu.DM.11G012940, Soltu.DM.11G012960, Soltu.DM.11G012970, Soltu.DM.11G012980, Soltu.DM.11G012990, Soltu.DM.11G013000, Soltu.DM.11G013010, Soltu.DM.11G013020, Soltu.DM.11G013030, Soltu.DM.11G013040, Soltu.DM.11G013060, Soltu.DM.11G013070, Soltu.DM.11G013080, Soltu.DM.11G013130, Soltu.DM.11G013140, Soltu.DM.11G013150, Soltu.DM.11G013170, Soltu.DM.11G013180, Soltu.DM.11G013190, Soltu.DM.11G013200, Soltu.DM.11G013210, Soltu.DM.11G013220, Soltu.DM.11G013250, Soltu.DM.11G013260,
Soltu.DM.11G013270, Soltu.DM.11G013280, Soltu.DM.11G013290, Soltu.DM.11G013300, Soltu.DM.11G013320, Soltu.DM.11G013330, Soltu.DM.11G013340, Soltu.DM.11G013350, Soltu.DM.11G013370, Soltu.DM.11G013380, Soltu.DM.11G013390, Soltu.DM.11G013420, Soltu.DM.11G013430, Soltu.DM.11G013440, Soltu.DM.11G013460, Soltu.DM.11G013470, Soltu.DM.11G013480, Soltu.DM.11G013490, Soltu.DM.11G013510, Soltu.DM.11G013540, Soltu.DM.11G013550, Soltu.DM.11G013560, Soltu.DM.11G013570, Soltu.DM.11G013580, Soltu.DM.11G013590,
Soltu.DM.11G013600, Soltu.DM.11G013640, Soltu.DM.11G013660, Soltu.DM.11G013670, Soltu.DM.11G013680, Soltu.DM.11G013700, Soltu.DM.11G013710, Soltu.DM.11G013720, Soltu.DM.11G013730, Soltu.DM.11G013760, Soltu.DM.11G013770, Soltu.DM.11G013780, Soltu.DM.11G013790, Soltu.DM.11G013800, Soltu.DM.11G013840, Soltu.DM.11G013860, Soltu.DM.11G013870, Soltu.DM.11G013890, Soltu.DM.11G013900, Soltu.DM.11G013920, Soltu.DM.11G013940, Soltu.DM.11G013950, Soltu.DM.11G013960, Soltu.DM.11G013970, Soltu.DM.11G013980,
Soltu.DM.11G013990, Soltu.DM.11G014000, Soltu.DM.11G014010, Soltu.DM.11G014020, Soltu.DM.11G014030, Soltu.DM.11G014040, Soltu.DM.11G014050, Soltu.DM.11G014060, Soltu.DM.11G014070, Soltu.DM.11G014080, Soltu.DM.11G014100, Soltu.DM.11G014130, Soltu.DM.11G014140, Soltu.DM.11G014150, Soltu.DM.11G014160, Soltu.DM.11G014170, Soltu.DM.11G014180, Soltu.DM.11G014190, Soltu.DM.11G014200, Soltu.DM.11G014210, Soltu.DM.11G014220, Soltu.DM.11G014230, Soltu.DM.11G014270, Soltu.DM.11G014290, Soltu.DM.11G014300,
Soltu.DM.11G014330, Soltu.DM.11G014350, Soltu.DM.11G014360, Soltu.DM.11G014370, Soltu.DM.11G014380, Soltu.DM.11G014390, Soltu.DM.11G014400, Soltu.DM.11G014410, Soltu.DM.11G014420, Soltu.DM.11G014430, Soltu.DM.11G014450, Soltu.DM.11G014460, Soltu.DM.11G014470, Soltu.DM.11G014480, Soltu.DM.11G014490, Soltu.DM.11G014500, Soltu.DM.11G014510, Soltu.DM.11G014520, Soltu.DM.11G014530, Soltu.DM.11G014540, Soltu.DM.11G014550, Soltu.DM.11G014560, Soltu.DM.11G014570, Soltu.DM.11G014580, Soltu.DM.11G014590,
Soltu.DM.11G014600, Soltu.DM.11G014630, Soltu.DM.11G014640, Soltu.DM.11G014650, Soltu.DM.11G014660, Soltu.DM.11G014670, Soltu.DM.11G014680, Soltu.DM.11G014690, Soltu.DM.11G014710, Soltu.DM.11G014720, Soltu.DM.11G014730, Soltu.DM.11G014740, Soltu.DM.11G014760, Soltu.DM.11G014770, Soltu.DM.11G014780, Soltu.DM.11G014790, Soltu.DM.11G014810, Soltu.DM.11G014830, Soltu.DM.11G014850, Soltu.DM.11G014860, Soltu.DM.11G014870, Soltu.DM.11G014880, Soltu.DM.11G014890, Soltu.DM.11G014900, Soltu.DM.11G014920,
Soltu.DM.11G014960, Soltu.DM.11G014970, Soltu.DM.11G014980, Soltu.DM.11G014990, Soltu.DM.11G015000, Soltu.DM.11G015030, Soltu.DM.11G015090, Soltu.DM.11G015100, Soltu.DM.11G015110, Soltu.DM.11G015140, Soltu.DM.11G015150, Soltu.DM.11G015170, Soltu.DM.11G015180, Soltu.DM.11G015190, Soltu.DM.11G015200, Soltu.DM.11G015210, Soltu.DM.11G015220, Soltu.DM.11G015240, Soltu.DM.11G015260, Soltu.DM.11G015320, Soltu.DM.11G015330, Soltu.DM.11G015340, Soltu.DM.11G015350, Soltu.DM.11G015360, Soltu.DM.11G015390,
Soltu.DM.11G015410, Soltu.DM.11G015420, Soltu.DM.11G015440, Soltu.DM.11G015450, Soltu.DM.11G015460, Soltu.DM.11G015470, Soltu.DM.11G015490, Soltu.DM.11G015500, Soltu.DM.11G015530, Soltu.DM.11G015550, Soltu.DM.11G015560, Soltu.DM.11G015570, Soltu.DM.11G015580, Soltu.DM.11G015590, Soltu.DM.11G015600, Soltu.DM.11G015610, Soltu.DM.11G015630, Soltu.DM.11G015640, Soltu.DM.11G015660, Soltu.DM.11G015670, Soltu.DM.11G015680, Soltu.DM.11G015690, Soltu.DM.11G015700, Soltu.DM.11G015710, Soltu.DM.11G015720,
Soltu.DM.11G015730, Soltu.DM.11G015740, Soltu.DM.11G015750, Soltu.DM.11G015760, Soltu.DM.11G015770, Soltu.DM.11G015790, Soltu.DM.11G015810, Soltu.DM.11G015830, Soltu.DM.11G015840, Soltu.DM.11G015850, Soltu.DM.11G015870, Soltu.DM.11G015880, Soltu.DM.11G015890, Soltu.DM.11G015900, Soltu.DM.11G015910, Soltu.DM.11G015920, Soltu.DM.11G015940, Soltu.DM.11G015950, Soltu.DM.11G015960, Soltu.DM.11G015970, Soltu.DM.11G015980, Soltu.DM.11G015990, Soltu.DM.11G016000, Soltu.DM.11G016010, Soltu.DM.11G016020,
Soltu.DM.11G016030, Soltu.DM.11G016040, Soltu.DM.11G016050, Soltu.DM.11G016060, Soltu.DM.11G016070, Soltu.DM.11G016090, Soltu.DM.11G016100, Soltu.DM.11G016110, Soltu.DM.11G016140, Soltu.DM.11G016150, Soltu.DM.11G016160, Soltu.DM.11G016170, Soltu.DM.11G016200, Soltu.DM.11G016230, Soltu.DM.11G016270, Soltu.DM.11G016280, Soltu.DM.11G016300, Soltu.DM.11G016340, Soltu.DM.11G016360, Soltu.DM.11G016370, Soltu.DM.11G016380, Soltu.DM.11G016400, Soltu.DM.11G016410, Soltu.DM.11G016420, Soltu.DM.11G016430,
Soltu.DM.11G016440, Soltu.DM.11G016450, Soltu.DM.11G016460, Soltu.DM.11G016480, Soltu.DM.11G016490, Soltu.DM.11G016500, Soltu.DM.11G016510, Soltu.DM.11G016520, Soltu.DM.11G016530, Soltu.DM.11G016540, Soltu.DM.11G016550, Soltu.DM.11G016560, Soltu.DM.11G016570, Soltu.DM.11G016590, Soltu.DM.11G016600, Soltu.DM.11G016620, Soltu.DM.11G016630, Soltu.DM.11G016660, Soltu.DM.11G016670, Soltu.DM.11G016680, Soltu.DM.11G016690, Soltu.DM.11G016730, Soltu.DM.11G016760, Soltu.DM.11G016770, Soltu.DM.11G016780,
Soltu.DM.11G016790, Soltu.DM.11G016800, Soltu.DM.11G016820, Soltu.DM.11G016830, Soltu.DM.11G016850, Soltu.DM.11G016860, Soltu.DM.11G016870, Soltu.DM.11G016880, Soltu.DM.11G016890, Soltu.DM.11G016940, Soltu.DM.11G016950, Soltu.DM.11G016960, Soltu.DM.11G017000, Soltu.DM.11G017010, Soltu.DM.11G017020, Soltu.DM.11G017080, Soltu.DM.11G017100, Soltu.DM.11G017120, Soltu.DM.11G017140, Soltu.DM.11G017150, Soltu.DM.11G017160, Soltu.DM.11G017170, Soltu.DM.11G017200, Soltu.DM.11G017230, Soltu.DM.11G017250,
Soltu.DM.11G017260, Soltu.DM.11G017270, Soltu.DM.11G017280, Soltu.DM.11G017300, Soltu.DM.11G017320, Soltu.DM.11G017350, Soltu.DM.11G017360, Soltu.DM.11G017370, Soltu.DM.11G017380, Soltu.DM.11G017390, Soltu.DM.11G017400, Soltu.DM.11G017410, Soltu.DM.11G017420, Soltu.DM.11G017430, Soltu.DM.11G017470, Soltu.DM.11G017480, Soltu.DM.11G017500, Soltu.DM.11G017510, Soltu.DM.11G017520, Soltu.DM.11G017530, Soltu.DM.11G017540, Soltu.DM.11G017550, Soltu.DM.11G017560, Soltu.DM.11G017570, Soltu.DM.11G017580,
Soltu.DM.11G017590, Soltu.DM.11G017600, Soltu.DM.11G017630, Soltu.DM.11G017640, Soltu.DM.11G017650, Soltu.DM.11G017660, Soltu.DM.11G017680, Soltu.DM.11G017690, Soltu.DM.11G017700, Soltu.DM.11G017730, Soltu.DM.11G017750, Soltu.DM.11G017770, Soltu.DM.11G017790, Soltu.DM.11G017800, Soltu.DM.11G017810, Soltu.DM.11G017820, Soltu.DM.11G017830, Soltu.DM.11G017840, Soltu.DM.11G017850, Soltu.DM.11G017860, Soltu.DM.11G017880, Soltu.DM.11G017920, Soltu.DM.11G017930, Soltu.DM.11G017940, Soltu.DM.11G017950,
Soltu.DM.11G017960, Soltu.DM.11G018000, Soltu.DM.11G018010, Soltu.DM.11G018020, Soltu.DM.11G018070, Soltu.DM.11G018140, Soltu.DM.11G018150, Soltu.DM.11G018230, Soltu.DM.11G018240, Soltu.DM.11G018250, Soltu.DM.11G018260, Soltu.DM.11G018280, Soltu.DM.11G018290, Soltu.DM.11G018300, Soltu.DM.11G018310, Soltu.DM.11G018320, Soltu.DM.11G018330, Soltu.DM.11G018340, Soltu.DM.11G018350, Soltu.DM.11G018360, Soltu.DM.11G018370, Soltu.DM.11G018380, Soltu.DM.11G018390, Soltu.DM.11G018400, Soltu.DM.11G018410,
Soltu.DM.11G018450, Soltu.DM.11G018470, Soltu.DM.11G018480, Soltu.DM.11G018490, Soltu.DM.11G018530, Soltu.DM.11G018540, Soltu.DM.11G018560, Soltu.DM.11G018570, Soltu.DM.11G018580, Soltu.DM.11G018600, Soltu.DM.11G018610, Soltu.DM.11G018620, Soltu.DM.11G018670, Soltu.DM.11G018760, Soltu.DM.11G018780, Soltu.DM.11G018790, Soltu.DM.11G018800, Soltu.DM.11G018810, Soltu.DM.11G018820, Soltu.DM.11G018830, Soltu.DM.11G018860, Soltu.DM.11G018870, Soltu.DM.11G018880, Soltu.DM.11G018890, Soltu.DM.11G018900,
Soltu.DM.11G018910, Soltu.DM.11G018950, Soltu.DM.11G018990, Soltu.DM.11G019000, Soltu.DM.11G019020, Soltu.DM.11G019060, Soltu.DM.11G019100, Soltu.DM.11G019110, Soltu.DM.11G019130, Soltu.DM.11G019150, Soltu.DM.11G019200, Soltu.DM.11G019210, Soltu.DM.11G019220, Soltu.DM.11G019250, Soltu.DM.11G019260, Soltu.DM.11G019300, Soltu.DM.11G019310, Soltu.DM.11G019320, Soltu.DM.11G019340, Soltu.DM.11G019350, Soltu.DM.11G019360, Soltu.DM.11G019370, Soltu.DM.11G019390, Soltu.DM.11G019440, Soltu.DM.11G019450,
Soltu.DM.11G019490, Soltu.DM.11G019500, Soltu.DM.11G019510, Soltu.DM.11G019520, Soltu.DM.11G019530, Soltu.DM.11G019540, Soltu.DM.11G019550, Soltu.DM.11G019560, Soltu.DM.11G019570, Soltu.DM.11G019580, Soltu.DM.11G019590, Soltu.DM.11G019600, Soltu.DM.11G019610, Soltu.DM.11G019620, Soltu.DM.11G019650, Soltu.DM.11G019680, Soltu.DM.11G019700, Soltu.DM.11G019710, Soltu.DM.11G019730, Soltu.DM.11G019740, Soltu.DM.11G019750, Soltu.DM.11G019760, Soltu.DM.11G019770, Soltu.DM.11G019780, Soltu.DM.11G019790,
Soltu.DM.11G019800, Soltu.DM.11G019810, Soltu.DM.11G019850, Soltu.DM.11G019860, Soltu.DM.11G019870, Soltu.DM.11G019890, Soltu.DM.11G019930, Soltu.DM.11G019980, Soltu.DM.11G020030, Soltu.DM.11G020070, Soltu.DM.11G020080, Soltu.DM.11G020100, Soltu.DM.11G020110, Soltu.DM.11G020150, Soltu.DM.11G020160, Soltu.DM.11G020170, Soltu.DM.11G020200, Soltu.DM.11G020210, Soltu.DM.11G020220, Soltu.DM.11G020240, Soltu.DM.11G020250, Soltu.DM.11G020270, Soltu.DM.11G020280, Soltu.DM.11G020300, Soltu.DM.11G020350,
Soltu.DM.11G020380, Soltu.DM.11G020420, Soltu.DM.11G020430, Soltu.DM.11G020450, Soltu.DM.11G020470, Soltu.DM.11G020480, Soltu.DM.11G020510, Soltu.DM.11G020530, Soltu.DM.11G020540, Soltu.DM.11G020550, Soltu.DM.11G020560, Soltu.DM.11G020570, Soltu.DM.11G020580, Soltu.DM.11G020590, Soltu.DM.11G020600, Soltu.DM.11G020620, Soltu.DM.11G020660, Soltu.DM.11G020670, Soltu.DM.11G020690, Soltu.DM.11G020750, Soltu.DM.11G020770, Soltu.DM.11G020780, Soltu.DM.11G020790, Soltu.DM.11G020800, Soltu.DM.11G020810,
Soltu.DM.11G020890, Soltu.DM.11G020900, Soltu.DM.11G020920, Soltu.DM.11G020930, Soltu.DM.11G021160, Soltu.DM.11G021250, Soltu.DM.11G021310, Soltu.DM.11G021320, Soltu.DM.11G021330, Soltu.DM.11G021340, Soltu.DM.11G021350, Soltu.DM.11G021370, Soltu.DM.11G021380, Soltu.DM.11G021410, Soltu.DM.11G021430, Soltu.DM.11G021450, Soltu.DM.11G021520, Soltu.DM.11G021530, Soltu.DM.11G021540, Soltu.DM.11G021590, Soltu.DM.11G021630, Soltu.DM.11G021670, Soltu.DM.11G021680, Soltu.DM.11G021690, Soltu.DM.11G021930,
Soltu.DM.11G021950, Soltu.DM.11G021970, Soltu.DM.11G021980, Soltu.DM.11G021990, Soltu.DM.11G022000, Soltu.DM.11G022010, Soltu.DM.11G022020, Soltu.DM.11G022050, Soltu.DM.11G022080, Soltu.DM.11G022090, Soltu.DM.11G022100, Soltu.DM.11G022110, Soltu.DM.11G022120, Soltu.DM.11G022130, Soltu.DM.11G022220, Soltu.DM.11G022250, Soltu.DM.11G022270, Soltu.DM.11G022280, Soltu.DM.11G022360, Soltu.DM.11G022390, Soltu.DM.11G022420, Soltu.DM.11G022430, Soltu.DM.11G022440, Soltu.DM.11G022450, Soltu.DM.11G022460,
Soltu.DM.11G022470, Soltu.DM.11G022480, Soltu.DM.11G022500, Soltu.DM.11G022510, Soltu.DM.11G022520, Soltu.DM.11G022580, Soltu.DM.11G022650, Soltu.DM.11G022690, Soltu.DM.11G022700, Soltu.DM.11G022720, Soltu.DM.11G022750, Soltu.DM.11G022760, Soltu.DM.11G022770, Soltu.DM.11G022780, Soltu.DM.11G022790, Soltu.DM.11G022810, Soltu.DM.11G022870, Soltu.DM.11G022910, Soltu.DM.11G022920, Soltu.DM.11G022940, Soltu.DM.11G022990, Soltu.DM.11G023020, Soltu.DM.11G023050, Soltu.DM.11G023060, Soltu.DM.11G023120,
Soltu.DM.11G023260, Soltu.DM.11G023280, Soltu.DM.11G023320, Soltu.DM.11G023330, Soltu.DM.11G023340, Soltu.DM.11G023350, Soltu.DM.11G023360, Soltu.DM.11G023380, Soltu.DM.11G023400, Soltu.DM.11G023410, Soltu.DM.11G023420, Soltu.DM.11G023430, Soltu.DM.11G023440, Soltu.DM.11G023450, Soltu.DM.11G023460, Soltu.DM.11G023470, Soltu.DM.11G023480, Soltu.DM.11G023490, Soltu.DM.11G023520, Soltu.DM.11G023530, Soltu.DM.11G023540, Soltu.DM.11G023550, Soltu.DM.11G023560, Soltu.DM.11G023570, Soltu.DM.11G023580

MapMan bin: not assigned
Identifier: 35
Child terms with annotated genes: not assigned > not annotated (37443)
